Lipoate biosynthesis in Arsenicicoccus oral taxon 190 F0371

Genome GCF_001189535.1 (Actinomycetota); 2 of 3 orthologous groups present.

- LipA, Lipoate synthase (COG0320; EC 2.8.1.8): ADJ73_RS13865 (WP_050348757.1, 336 aa)
  [[Fe-S] cluster scaffold protein carrying a second [4Fe-4S](2+) cluster] + N(6)-octanoyl-L-lysyl-[protein] + 2 oxidized [2Fe-2S]-[ferredoxin] + 2 S-adenosyl-L-methionine + 4 H(+) = [[Fe-S] cluster scaffold protein] + N(6)-[(R)-dihydrolipoyl]-L-lysyl-[protein] + 4 Fe(3+) + 2 hydrogen sulfide + 2 5'-deoxyadenosine + 2 L-methionine + 2 reduced [2Fe-2S]-[ferredoxin]
- LipB, Lipoate-protein ligase B (COG0321; EC 2.3.1.181): ADJ73_RS13855 (WP_082177012.1, 236 aa)
  octanoyl-[ACP] + L-lysyl-[protein] = N(6)-octanoyl-L-lysyl-[protein] + holo-[ACP] + H(+)
Not found in this genome: LplA (COG0095)
